# Photosynthesis > calvin cycle > phosphoglycerate kinase

Organism: Actinidia chinensis
Source: MapMan bin assignment (PLAZA 5.0)

Genes assigned to this bin (1):
- Actinidia37133

Identifier: 1.2.2
Parent bin: Photosynthesis > calvin cycle
